Organism: Punica granatum
Source: MapMan bin assignment (PLAZA 5.0)

Genes assigned to this bin (1):
- PGR142G2322

MapMan bin: Cell cycle organisation > cytokinesis > cell-plate formation > phragmoplastin-interacting factor (PHIP1)
Identifier: 13.4.2.7
Parent bin: Cell cycle organisation > cytokinesis > cell-plate formation
